A KEGG organism pathway
Organism: Nitrospira moscoviensis (Prokaryotes > Bacteria > Nitrospirota > Nitrospira)
Projected from a reference pathway through KEGG orthologs, so not all of it need apply to this organism.

Reaction sequence 1
1) L-Valine <=> 3-Methyl-2-oxobutanoic acid. L-Valine + 2-Oxoglutarate <=> 3-Methyl-2-oxobutanoic acid + L-Glutamate (R01214, EC 2.6.1.42). Catalysed by branched-chain amino acid aminotransferase: ilvE (NITMOv2_0980), ilvE (NITMOv2_4184).
2) 3-Methyl-2-oxobutanoic acid => 2-Dehydropantoate. 5,10-Methylenetetrahydrofolate + 3-Methyl-2-oxobutanoic acid + H2O <=> Tetrahydrofolate + 2-Dehydropantoate (R01226, EC 2.1.2.11). Catalysed by 3-methyl-2-oxobutanoate hydroxymethyltransferase: panB (NITMOv2_0670).
3) 2-Dehydropantoate <=> (R)-Pantoate. (R)-Pantoate + NADP+ <=> 2-Dehydropantoate + NADPH + H+ (R02472, EC 1.1.1.169). Catalysed by 2-dehydropantoate 2-reductase: NITMOv2_2466.
4) New starting compound: L-Aspartate => beta-Alanine. L-Aspartate <=> beta-Alanine + CO2 (R00489, EC 4.1.1.11). Catalysed by aspartate 1-decarboxylase: panD (NITMOv2_3433).
5) (R)-Pantoate + beta-Alanine => Pantothenate. ATP + (R)-Pantoate + beta-Alanine <=> AMP + Diphosphate + Pantothenate (R02473, EC 6.3.2.1). Catalysed by pantoate--beta-alanine ligase: panC (NITMOv2_0418).

Reaction sequence 2 (genes listed for only part of it)
1) Pantothenate => D-4'-Phosphopantothenate. ATP + Pantothenate <=> ADP + D-4'-Phosphopantothenate (R03018, EC 2.7.1.33). Catalysed by type III pantothenate kinase: coaX (NITMOv2_2474).
2) D-4'-Phosphopantothenate => (R)-4'-Phosphopantothenoyl-L-cysteine. Reaction R04230 or R04231. No gene is listed for this step.
3) (R)-4'-Phosphopantothenoyl-L-cysteine => Pantetheine 4'-phosphate. Reaction R03269. No gene is listed for this step.
4) Pantetheine 4'-phosphate <=> Dephospho-CoA. ATP + Pantetheine 4'-phosphate <=> Diphosphate + Dephospho-CoA (R03035, EC 2.7.7.3). Catalysed by pantetheine-phosphate adenylyltransferase: coaD (NITMOv2_2052).
5) Dephospho-CoA => CoA. ATP + Dephospho-CoA <=> ADP + CoA (R00130, EC 2.7.1.24). Catalysed by dephospho-CoA kinase: coaE (NITMOv2_0993).

Further reactions
- Pantetheine 4'-phosphate <=> Dephospho-CoA. Dephospho-CoA + H2O <=> Pantetheine 4'-phosphate + AMP (R03036, EC 3.6.1.9). Catalysed by nucleoside triphosphate diphosphatase: mazG (NITMOv2_1110).
- CoA + Apo-[acyl-carrier protein] => Acyl-carrier protein + Adenosine 3',5'-bisphosphate. CoA + Apo-[acyl-carrier protein] <=> Adenosine 3',5'-bisphosphate + Acyl-carrier protein (R01625, EC 2.7.8.-). Catalysed by 4'-phosphopantetheinyl transferase: NITMOv2_2460.
- Pyruvate => (S)-2-Acetolactate. (S)-2-Acetolactate + CO2 <=> 2 Pyruvate (R00226, EC 2.2.1.6). Catalysed by acetolactate synthase I/II/III large subunit: ilvI (NITMOv2_0853), NITMOv2_4047; acetolactate synthase I/III small subunit: ilvH (NITMOv2_0854).
- (S)-2-Acetolactate => (R)-2,3-Dihydroxy-3-methylbutanoate. (R)-2,3-Dihydroxy-3-methylbutanoate + NADP+ <=> (S)-2-Acetolactate + NADPH + H+ (R04439, EC 1.1.1.86). Catalysed by ketol-acid reductoisomerase: ilvC (NITMOv2_0855).
- (R)-2,3-Dihydroxy-3-methylbutanoate => 3-Methyl-2-oxobutanoic acid. (R)-2,3-Dihydroxy-3-methylbutanoate <=> 3-Methyl-2-oxobutanoic acid + H2O (R04441, EC 4.2.1.9). Catalysed by dihydroxy-acid dehydratase: ilvD (NITMOv2_2981), ilvD (NITMOv2_3765).
- Pantetheine => Pantetheine 4'-phosphate. ATP + Pantetheine <=> ADP + Pantetheine 4'-phosphate (R02971, EC 2.7.1.33). Catalysed by type III pantothenate kinase: coaX.
- N-((R)-Pantothenoyl)-L-cysteine => (R)-4'-Phosphopantothenoyl-L-cysteine. ATP + N-((R)-Pantothenoyl)-L-cysteine <=> ADP + (R)-4'-Phosphopantothenoyl-L-cysteine (R04391, EC 2.7.1.33). Catalysed by type III pantothenate kinase: coaX.

Other genes on the map
- coaBC (NITMOv2_2077): Coenzyme

The pathway described above: Pantothenate and CoA biosynthesis - Nitrospira moscoviensis
KEGG pathway nmv00770
Class: Metabolism > Metabolism of cofactors and vitamins

Modules complete in this genome
- Valine/isoleucine biosynthesis, pyruvate => valine / 2-oxobutanoate => isoleucine (M00019)
- Pantothenate biosynthesis, valine/L-aspartate => pantothenate (M00119)
- Coenzyme A biosynthesis, pantothenate => CoA (M00120)
